Organism: Actinocorallia herbida. Proteins placed by automatic annotation (unreviewed entries).

Member: D-alanine--D-alanine ligase (EC 6.3.2.4). Genes: ddl (EDD29_0865, A0A3N1CQ15), ddl (EDD29_8454, A0A3N1DB70)
  2 D-alanine + ATP = D-alanyl-D-alanine + ADP + phosphate + H(+) [RHEA:11224]
Member: UDP-N-acetylmuramate dehydrogenase (EC 1.3.1.98). Genes: murB (EDD29_8923, A0A3N1DCB5)
  UDP-N-acetyl-alpha-D-muramate + NADP(+) = UDP-N-acetyl-3-O-(1-carboxyvinyl)-alpha-D-glucosamine + NADPH + H(+) [RHEA:12248]
Member: glutamate racemase (EC 5.1.1.3). Genes: murI (EDD29_7519, A0A3N1D8F7)
  L-glutamate = D-glutamate [RHEA:12813]
Member: UDP-N-acetylmuramoyl-L-alanine--D-glutamate ligase (EC 6.3.2.9). Genes: murD (EDD29_1471, A0A3N1CRM1)
  UDP-N-acetyl-alpha-D-muramoyl-L-alanine + D-glutamate + ATP = UDP-N-acetyl-alpha-D-muramoyl-L-alanyl-D-glutamate + ADP + phosphate + H(+) [RHEA:16429]
Member: UDP-N-acetylglucosamine 1-carboxyvinyltransferase (EC 2.5.1.7). Genes: murA (EDD29_0512, A0A3N1CPD8), murA (EDD29_8341, A0A3N1DAT0)
  phosphoenolpyruvate + UDP-N-acetyl-alpha-D-glucosamine = UDP-N-acetyl-3-O-(1-carboxyvinyl)-alpha-D-glucosamine + phosphate [RHEA:18681]
Member: UDP-N-acetylmuramate--L-alanine ligase (EC 6.3.2.8). Genes: murC (EDD29_1474, A0A3N1CS21)
  UDP-N-acetyl-alpha-D-muramate + L-alanine + ATP = UDP-N-acetyl-alpha-D-muramoyl-L-alanine + ADP + phosphate + H(+) [RHEA:23372]
Member: UDP-N-acetylmuramoyl-L-alanyl-D-glutamate--2,6-diaminopimelate ligase (EC 6.3.2.13). Genes: murE (EDD29_1468, A0A3N1CTE5)
  UDP-N-acetyl-alpha-D-muramoyl-L-alanyl-D-glutamate + meso-2,6-diaminopimelate + ATP = UDP-N-acetyl-alpha-D-muramoyl-L-alanyl-gamma-D-glutamyl-meso-2,6-diaminopimelate + ADP + phosphate + H(+) [RHEA:23676]
Member: peptidoglycan glycosyltransferase (EC 2.4.99.28). Genes: rodA (EDD29_7151, A0A3N1D7I4)
  [GlcNAc-(1->4)-Mur2Ac(oyl-L-Ala-gamma-D-Glu-L-Lys-D-Ala-D-Ala)](n)-di-trans,octa-cis-undecaprenyl diphosphate + beta-D-GlcNAc-(1->4)-Mur2Ac(oyl-L-Ala-gamma-D-Glu-L-Lys-D-Ala-D-Ala)-di-trans,octa-cis-undecaprenyl diphosphate = [GlcNAc-(1->4)-Mur2Ac(oyl-L-Ala-gamma-D-Glu-L-Lys-D-Ala-D-Ala)](n+1)-di-trans,octa-cis-undecaprenyl diphosphate + di-trans,octa-cis-undecaprenyl diphosphate + H(+) [RHEA:23708]
Member: UDP-N-acetylmuramoyl-tripeptide--D-alanyl-D-alanine ligase (EC 6.3.2.10). Genes: murF (EDD29_1469, A0A3N1CRL9), murF (EDD29_5744, A0A3N1D3G7)
  D-alanyl-D-alanine + UDP-N-acetyl-alpha-D-muramoyl-L-alanyl-gamma-D-glutamyl-meso-2,6-diaminopimelate + ATP = UDP-N-acetyl-alpha-D-muramoyl-L-alanyl-gamma-D-glutamyl-meso-2,6-diaminopimeloyl-D-alanyl-D-alanine + ADP + phosphate + H(+) [RHEA:28374]
Member: phospho-N-acetylmuramoyl-pentapeptide-transferase (EC 2.7.8.13). Genes: mraY (EDD29_1470, A0A3N1CRM5)
  UDP-N-acetyl-alpha-D-muramoyl-L-alanyl-gamma-D-glutamyl-meso-2,6-diaminopimeloyl-D-alanyl-D-alanine + di-trans,octa-cis-undecaprenyl phosphate = di-trans,octa-cis-undecaprenyl diphospho-N-acetyl-alpha-D-muramoyl-L-alanyl-D-glutamyl-meso-2,6-diaminopimeloyl-D-alanyl-D-alanine + UMP [RHEA:28386]
Member: undecaprenyldiphospho-muramoylpentapeptide beta-N-acetylglucosaminyltransferase (EC 2.4.1.227). Genes: murG (EDD29_1473, A0A3N1CRL8)
  di-trans,octa-cis-undecaprenyl diphospho-N-acetyl-alpha-D-muramoyl-L-alanyl-D-glutamyl-meso-2,6-diaminopimeloyl-D-alanyl-D-alanine + UDP-N-acetyl-alpha-D-glucosamine = di-trans,octa-cis-undecaprenyl diphospho-[N-acetyl-alpha-D-glucosaminyl-(1->4)]-N-acetyl-alpha-D-muramoyl-L-alanyl-D-glutamyl-meso-2,6-diaminopimeloyl-D-alanyl-D-alanine + UDP + H(+) [RHEA:31227]
Member: lipid II isoglutaminyl synthase (glutamine-hydrolyzing) (EC 6.3.5.13); glutaminase (EC 3.5.1.2). Genes: gatD (EDD29_8858, A0A3N1DC70)
  beta-D-GlcNAc-(1->4)-Mur2Ac(oyl-L-Ala-gamma-D-Glu-L-Lys-D-Ala-D-Ala)-di-trans,octa-cis-undecaprenyl diphosphate + L-glutamine + ATP + H2O = beta-D-GlcNAc-(1->4)-Mur2Ac(oyl-L-Ala-D-isoglutaminyl-L-Lys-D-Ala-D-Ala)-di-trans,octa-cis-undecaprenyl diphosphate + L-glutamate + ADP + phosphate + H(+) [RHEA:57928]
  L-glutamine + H2O = L-glutamate + NH4(+) [RHEA:15889]
Member: lipid II isoglutaminyl synthase (glutamine-hydrolyzing) (EC 6.3.5.13). Genes: murT (EDD29_8857, A0A3N1DC76)
  beta-D-GlcNAc-(1->4)-Mur2Ac(oyl-L-Ala-gamma-D-Glu-L-Lys-D-Ala-D-Ala)-di-trans,octa-cis-undecaprenyl diphosphate + L-glutamine + ATP + H2O = beta-D-GlcNAc-(1->4)-Mur2Ac(oyl-L-Ala-D-isoglutaminyl-L-Lys-D-Ala-D-Ala)-di-trans,octa-cis-undecaprenyl diphosphate + L-glutamate + ADP + phosphate + H(+) [RHEA:57928]
  beta-D-GlcNAc-(1->4)-Mur2Ac(oyl-L-Ala-gamma-D-Glu-L-Lys-D-Ala-D-Ala)-di-trans,octa-cis-undecaprenyl diphosphate + ATP = beta-D-GlcNAc-(1->4)-Mur2Ac(oyl-L-Ala-gamma-D-O-P-Glu-L-Lys-D-Ala-D-Ala)-di-trans,octa-cis-undecaprenyl diphosphate + ADP [RHEA:59488]
  beta-D-GlcNAc-(1->4)-Mur2Ac(oyl-L-Ala-gamma-D-O-P-Glu-L-Lys-D-Ala-D-Ala)-di-trans,octa-cis-undecaprenyl diphosphate + NH4(+) = beta-D-GlcNAc-(1->4)-Mur2Ac(oyl-L-Ala-D-isoglutaminyl-L-Lys-D-Ala-D-Ala)-di-trans,octa-cis-undecaprenyl diphosphate + phosphate + H(+) [RHEA:57932]
Other members. Genes: EDD29_1333 (A0A3N1CRQ3), EDD29_1726 (A0A3N1CSD2), EDD29_1727 (A0A3N1CU45), EDD29_7194 (A0A3N1D7H7), EDD29_8367 (A0A3N1DAU3), EDD29_9056 (A0A3N1DCR4)

Pathway: peptidoglycan biosynthesis (cell wall biogenesis) in Actinocorallia herbida.
